A KEGG organism pathway
Organism: Spirosoma aureum (Prokaryotes > Bacteria > Bacteroidota > Spirosoma)
Projected from a reference pathway through KEGG orthologs, so not all of it need apply to this organism.

## Reaction sequence 1 (genes listed for only part of it)
1. D-Galactose <=> alpha-D-Galactose (R10619, EC 5.1.3.3). Catalysed by aldose 1-epimerase: G8759_04630, G8759_07465, G8759_09340.
2. alpha-D-Galactose => alpha-D-Galactose 1-phosphate. ATP + alpha-D-Galactose <=> ADP + alpha-D-Galactose 1-phosphate (R01092, EC 2.7.1.6). Catalysed by galactokinase: galK (G8759_07570), G8759_17225, G8759_23210.
3. alpha-D-Galactose 1-phosphate + UDP-glucose <=> UDP-alpha-D-galactose + D-Glucose 1-phosphate. Reaction R00955. No gene is listed for this step.
4. UDP-alpha-D-galactose <=> UDP-glucose. UDP-glucose <=> UDP-alpha-D-galactose (R00291, EC 5.1.3.2). Catalysed by UDP-glucose 4-epimerase: galE (G8759_33920).

## Further reactions
* D-Galactonate => 2-Dehydro-3-deoxy-D-galactonate. D-Galactonate <=> 2-Dehydro-3-deoxy-D-galactonate + H2O (R03033, EC 4.2.1.6). Catalysed by galactonate dehydratase: G8759_05680, G8759_24185, dgoD (G8759_24205).
* 2-Dehydro-3-deoxy-D-galactonate => 2-Dehydro-3-deoxy-6-phospho-D-galactonate. ATP + 2-Dehydro-3-deoxy-D-galactonate <=> ADP + 2-Dehydro-3-deoxy-6-phospho-D-galactonate (R03387, EC 2.7.1.58). Catalysed by 2-dehydro-3-deoxygalactonokinase: G8759_24230.
* D-Tagatose 6-phosphate <=> D-Tagatose 1,6-bisphosphate. D-Tagatose 6-phosphate + ATP <=> D-Tagatose 1,6-bisphosphate + ADP (R03236, EC 2.7.1.11). Catalysed by 6-phosphofructokinase 1: pfkA (G8759_28970).
* D-Tagatose 6-phosphate <=> D-Tagatose 1,6-bisphosphate. CTP + D-Tagatose 6-phosphate <=> CDP + D-Tagatose 1,6-bisphosphate (R03237, EC 2.7.1.11). Catalysed by 6-phosphofructokinase 1: pfkA.
* D-Tagatose 6-phosphate <=> D-Tagatose 1,6-bisphosphate. UTP + D-Tagatose 6-phosphate <=> UDP + D-Tagatose 1,6-bisphosphate (R03238, EC 2.7.1.11). Catalysed by 6-phosphofructokinase 1: pfkA.
* D-Tagatose 6-phosphate <=> D-Tagatose 1,6-bisphosphate. ITP + D-Tagatose 6-phosphate <=> IDP + D-Tagatose 1,6-bisphosphate (R03239, EC 2.7.1.11). Catalysed by 6-phosphofructokinase 1: pfkA.
* Lactose => alpha-D-Glucose + D-Galactose. Lactose + H2O <=> alpha-D-Glucose + D-Galactose (R01678, EC 3.2.1.23). Catalysed by beta-galactosidase: G8759_33495, G8759_34220, G8759_13740, G8759_13750, G8759_24260.
* alpha-D-Glucose <=> alpha-D-Glucose 6-phosphate. ATP + alpha-D-Glucose <=> ADP + alpha-D-Glucose 6-phosphate (R01786, EC 2.7.1.2). Catalysed by glucokinase: G8759_26965, G8759_32720, G8759_01135, G8759_29425.
* Galactan => D-Galactose. Galactan + H2O <=> D-Galactose + Galactan (R01105, EC 3.2.1.23). Catalysed by beta-galactosidase: G8759_33495, G8759_34220, G8759_13740, G8759_13750, G8759_24260.
* alpha-D-Galactosyl-(1->3)-1D-myo-inositol <=> D-Galactose + myo-Inositol. alpha-D-Galactosyl-(1->3)-1D-myo-inositol + H2O <=> myo-Inositol + D-Galactose (R01194, EC 3.2.1.22). Catalysed by alpha-galactosidase: G8759_33350.
* Raffinose => Sucrose. Raffinose + H2O <=> D-Galactose + Sucrose (R01103, EC 3.2.1.22). Catalysed by alpha-galactosidase: G8759_33350.
* Sucrose => D-Glucose + D-Fructose. Sucrose + H2O <=> D-Fructose + D-Glucose (R00801, EC 3.2.1.20). Catalysed by alpha-glucosidase: G8759_29720, G8759_17335, G8759_17395.
* Melibiose => D-Galactose + D-Glucose. Melibiose + H2O <=> D-Galactose + D-Glucose (R01101, EC 3.2.1.22). Catalysed by alpha-galactosidase: G8759_33350.
* Stachyose => D-Galactose + Raffinose. Stachyose + H2O <=> Raffinose + D-Galactose (R03634, EC 3.2.1.22). Catalysed by alpha-galactosidase: G8759_33350.
* D-Gal alpha 1->6D-Gal alpha 1->6D-Glucose => Melibiose + D-Galactose. D-Gal alpha 1->6D-Gal alpha 1->6D-Glucose + H2O <=> D-Galactose + Melibiose (R05549, EC 3.2.1.22). Catalysed by alpha-galactosidase: G8759_33350.
* D-Glucose 1-phosphate <=> UDP-glucose. UTP + D-Glucose 1-phosphate <=> Diphosphate + UDP-glucose (R00289, EC 2.7.7.9). Catalysed by UTP--glucose-1-phosphate uridylyltransferase: galU (G8759_34660).
* D-Glucose 1-phosphate <=> alpha-D-Glucose 6-phosphate (R00959, EC 5.4.2.2). Catalysed by phosphoglucomutase: G8759_06945.
* 3-beta-D-Galactosyl-sn-glycerol <=> Glycerol + D-Galactose. 3-beta-D-Galactosyl-sn-glycerol + H2O <=> D-Galactose + Glycerol (R01104, EC 3.2.1.22). Catalysed by alpha-galactosidase: G8759_33350.
* Epimelibiose <=> D-Mannose + D-Galactose. Epimelibiose + H2O <=> D-Mannose + D-Galactose (R01329, EC 3.2.1.22). Catalysed by alpha-galactosidase: G8759_33350.
* Melibiitol <=> D-Sorbitol + D-Galactose. Melibiitol + H2O <=> D-Sorbitol + D-Galactose (R02926, EC 3.2.1.22). Catalysed by alpha-galactosidase: G8759_33350.

The pathway described above: Galactose metabolism - Spirosoma aureum
KEGG pathway spib00052
Class: Metabolism > Carbohydrate metabolism

## Modules complete in this genome
* UDP-Galf biosynthesis, UDP-Glc => UDP-Galf (M01004)
